MapMan bin: RNA processing > mRNA silencing > miRNA pathway > AGO1-regulatory protein (SQN)
Species: Vanilla planifolia
Database: MapMan bin assignment (PLAZA 5.0)
Identifier: 16.9.2.8
Parent bin: RNA processing > mRNA silencing > miRNA pathway

Genes assigned to this bin (2):
- HPP92_027229
- HPP92_013141
